Organism: Oryza australiensis

Inferred computationally, by protein orthology, from the curated rice pathway; names of forms and residue numbers follow that pathway's proteins.

Steps in order:

Step 1: L-canaline+carbamoyl-phosphate->O-ureidohomoserine+phosphate
Reaction: L-canaline + CAP -> O-ureidohomoserine + Pi
Compartment: cytosol
Catalyst: Ornithine carbamoyltransferase, ornithine carbamoyltransferase activity (EC 2.1.3.3)
Where:
  CAP = carbamoyl phosphate(2-)
  Ornithine carbamoyltransferase = any of Homologues of aspartate carbamoyltransferase (LOC_OS08G15030.1), Homologues of ornithine carbamoyltransferase (LOC_OS02G47590)
  Homologues of aspartate carbamoyltransferase (LOC_OS08G15030.1) = any of AuLcomp24583_c0_seq1, AuLcomp24587_c0_seq1
  Homologues of ornithine carbamoyltransferase (LOC_OS02G47590) = any of AuLcomp3767_c0_seq1, AuLcomp3768_c0_seq1
Followed by: step 2

Step 2: O-ureidohomoserine+L-aspartate+ATP->canavaninosuccinate+AMP+diphosphate
Reaction: O-ureidohomoserine + L-Asp + ATP -> canavaninosuccinate + AMP + PPi
Compartment: cytosol
Catalyst: Homologues of argininosuccinate synthase (LOC_OS12G13320.1), argininosuccinate synthase activity (EC 6.3.4.5)
Where:
  L-Asp = L-aspartate(1-)
  Homologues of argininosuccinate synthase (LOC_OS12G13320.1) = any of AuLcomp9176_c0_seq1, AuLcomp9177_c0_seq1
Followed by: step 3

Step 3: canavaninosuccinate->canavanine+fumarate
Reaction: canavaninosuccinate -> canavanine + FUMA
Compartment: cytosol
Catalyst: Homologues of argininosuccinate lyase (LOC_OS03G19280.1), argininosuccinate lyase activity (EC 4.3.2.1)
Where:
  canavanine = L-canavanine
  FUMA = fumarate(2-)
  Homologues of argininosuccinate lyase (LOC_OS03G19280.1) = any of AuLcomp22684_c0_seq1, AuLcomp22687_c0_seq1

Members (8): AuLcomp22684_c0_seq1, AuLcomp22687_c0_seq1, AuLcomp24583_c0_seq1, AuLcomp24587_c0_seq1, AuLcomp3767_c0_seq1, AuLcomp3768_c0_seq1, AuLcomp9176_c0_seq1, AuLcomp9177_c0_seq1

Name of the pathway: Canavanine biosynthesis
Plant Reactome R-OAU-1119444; GO: amino acid biosynthetic process (GO:0008652)

Part of: Amino acid biosynthesis